Organism: Macleaya cordata. Proteins placed by automatic annotation (unreviewed entries).

Member: 3-hydroxyisobutyrate dehydrogenase (EC 1.1.1.31). Genes: BVC80_8647g6 (A0A200QBH0)
  3-hydroxy-2-methylpropanoate + NAD(+) = 2-methyl-3-oxopropanoate + NADH + H(+) [RHEA:17681]

Pathway: L-valine degradation (amino-acid degradation) in Macleaya cordata.
